L-methionine biosynthesis via de novo pathway in Crossiella cryophila

Class: Amino-acid biosynthesis. Proteins placed by automatic annotation (unreviewed entries).

Sub-pathway: L-homoserine from L-aspartate
Step 1 of 3: aspartate kinase (EC 2.7.2.4). Genes: HNR67_001320 (A0A7W7FRI6), HNR67_004243 (A0A7W7FUJ2)
  L-aspartate + ATP = 4-phospho-L-aspartate + ADP [RHEA:23776]
Step 2 of 3: aspartate-semialdehyde dehydrogenase (EC 1.2.1.11). Genes: asd (HNR67_001321, A0A7W7FSA0)
  L-aspartate 4-semialdehyde + phosphate + NADP(+) = 4-phospho-L-aspartate + NADPH + H(+) [RHEA:24284]
Step 3 of 3: homoserine dehydrogenase (EC 1.1.1.3). Genes: HNR67_008475 (A0A7W7FYI2)
  L-homoserine + NAD(+) = L-aspartate 4-semialdehyde + NADH + H(+) [RHEA:15757]
  L-homoserine + NADP(+) = L-aspartate 4-semialdehyde + NADPH + H(+) [RHEA:15761]

Sub-pathway: L-methionine from L-homocysteine (MetE route)
Step 1 of 1: 5-methyltetrahydropteroyltriglutamate--homocysteine S-methyltransferase (EC 2.1.1.14). Genes: metE (HNR67_004602, A0A7W7CFC3)
  5-methyltetrahydropteroyltri-L-glutamate + L-homocysteine = tetrahydropteroyltri-L-glutamate + L-methionine [RHEA:21196]

Sub-pathway: L-methionine from L-homocysteine (MetH route)
Step 1 of 1: methionine synthase (EC 2.1.1.13). Genes: HNR67_003295 (A0A7W7CA22)
  (6S)-5-methyl-5,6,7,8-tetrahydrofolate + L-homocysteine = (6S)-5,6,7,8-tetrahydrofolate + L-methionine [RHEA:11172]

Sub-pathway: O-acetyl-L-homoserine from L-homoserine
Step 1 of 1: homoserine O-acetyltransferase (EC 2.3.1.31). Genes: metXA (HNR67_007312, A0A7W7CHB3)
  L-homoserine + acetyl-CoA = O-acetyl-L-homoserine + CoA [RHEA:13701]

Not placed at a step:
Other members. Genes: HNR67_006923 (A0A7W7CGR8)
